MapMan bin: RNA processing > RNA 5'-end capping > mRNA cap methyltransferase
Species: Triticum aestivum
Database: MapMan bin assignment (PLAZA 5.0)
Identifier: 16.1.2
Parent bin: RNA processing > RNA 5'-end capping

Genes assigned to this bin (9):
LOC123180667, LOC123138143, LOC123145400, LOC123046063, LOC123049630, LOC123114450, LOC123185733, LOC123040154, LOC123128290
